A KEGG organism pathway
Organism: Ehrlichia sp. JZT12 (Prokaryotes > Bacteria > Alphaproteobacteria > Ehrlichia)
Genes are placed on KEGG's reference pathway by orthology. The organism may not use every step.

Reactions
* Propanoyl-CoA => (S)-Methylmalonyl-CoA. ATP + Propanoyl-CoA + HCO3- <=> ADP + Orthophosphate + (S)-Methylmalonyl-CoA (R01859, EC 6.4.1.3). Catalysed by propionyl-CoA carboxylase alpha subunit: K6025_03945; propionyl-CoA carboxylase beta subunit: K6025_03435.
* (Z)-But-2-ene-1,2,3-tricarboxylate <=> (2S,3R)-3-Hydroxybutane-1,2,3-tricarboxylate. (2S,3R)-3-Hydroxybutane-1,2,3-tricarboxylate <=> (Z)-But-2-ene-1,2,3-tricarboxylate + H2O (R04425, EC 4.2.1.99). Catalysed by aconitate hydratase A / 2-methylisocitrate dehydratase: acnA (K6025_01320).
* Enzyme N6-(dihydrolipoyl)lysine => Enzyme N6-(lipoyl)lysine. Enzyme N6-(dihydrolipoyl)lysine + NAD+ <=> Enzyme N6-(lipoyl)lysine + NADH + H+ (R07618, EC 1.8.1.4). Catalysed by dihydrolipoyl dehydrogenase: lpdA (K6025_01450), lpdA (K6025_03830).
* Malonyl-CoA => Acetyl-CoA. Malonyl-CoA <=> Acetyl-CoA + CO2 (R00233, EC 4.1.1.9). Catalysed by malonyl-CoA decarboxylase: K6025_02175.
* Succinate <=> Succinyl-CoA. ATP + Succinate + CoA <=> ADP + Orthophosphate + Succinyl-CoA (R00405, EC 6.2.1.5). Catalysed by succinyl-CoA synthetase alpha subunit: sucD (K6025_01495); succinyl-CoA synthetase beta subunit: sucC (K6025_01500).

This pathway is Propanoate metabolism - Ehrlichia sp. JZT12.
KEGG pathway ehj00640
Class: Metabolism > Carbohydrate metabolism
